Organism: Anacardium occidentale
Source: CashewCyc enzyme list, placed on PMN pathways by enzyme name (computationally predicted pathway/genome database)

Reactions in order:
1. a triacyl-sn-glycerol + H2O => a 1,2-diacyl-sn-glycerol + a fatty acid + H+ (EC 3.1.1.34, 3.1.1.3)
   enzyme: TGL1, encoded by Anaoc.0005s0458, Anaoc.0005s1432, Anaoc.0005s1755, Anaoc.0010s0643, Anaoc.0005s1756, Anaoc.1622s0001, Anaoc.0947s0001, Anaoc.0304s0001, Anaoc.1472s0002, Anaoc.0009s0508, Anaoc.0007s1376, Anaoc.0007s0612, Anaoc.0020s0751, Anaoc.0014s1239, Anaoc.0009s1372, Anaoc.0008s0945, Anaoc.0689s0005, Anaoc.0007s1377, Anaoc.0014s0830, Anaoc.0008s1169, Anaoc.0007s0377, Anaoc.0017s0120, Anaoc.0007s1071, Anaoc.0008s0362, Anaoc.0007s1265, Anaoc.0014s0318, Anaoc.0014s0492, Anaoc.0017s0124, Anaoc.0017s0163, Anaoc.0014s0316, Anaoc.0007s1378, Anaoc.0017s0410, Anaoc.0009s1216, Anaoc.0009s1373, Anaoc.0008s0808, Anaoc.0008s1443, Anaoc.0789s0007, Anaoc.0626s0020, Anaoc.0012s1014, Anaoc.0008s0946, Anaoc.1519s0001, Anaoc.1519s0005, Anaoc.0097s0002, Anaoc.0012s0040, Anaoc.0012s0460, Anaoc.1251s0001, Anaoc.0008s0110, Anaoc.0008s0112, Anaoc.0012s1015, Anaoc.0002s0378, Anaoc.0003s0832, Anaoc.0001s1351, Anaoc.0002s1253, Anaoc.1192s0001, Anaoc.0001s1340, Anaoc.0004s0625, Anaoc.0003s1145, Anaoc.0004s2297, Anaoc.0006s1202, Anaoc.0008s0947, Anaoc.0006s0864, Anaoc.0749s0012, Anaoc.0011s1517, Anaoc.0012s0015, Anaoc.0006s1834, Anaoc.1717s0001, Anaoc.0012s1016, Anaoc.0011s0214, Anaoc.0006s0868, Anaoc.0006s1053, Anaoc.0004s2223, Anaoc.1285s0004, Anaoc.0006s0003, Anaoc.0006s0475, Anaoc.0011s1542, Anaoc.0582s0006, Anaoc.0001s0680, Anaoc.0001s0842, Anaoc.0660s0015, Anaoc.0001s2534, Anaoc.0984s0003, Anaoc.0018s0661, Anaoc.0018s0845, Anaoc.0984s0001, Anaoc.0004s0908, Anaoc.0011s1519, Anaoc.0004s0978, Anaoc.0011s1522, Anaoc.0001s0841, Anaoc.0011s1541, Anaoc.0004s1597, Anaoc.0018s0244, Anaoc.0018s0565, Anaoc.0011s0050, Anaoc.0796s0002, Anaoc.0004s1113, Anaoc.0001s0890, Anaoc.0016s0256, Anaoc.0004s0493, Anaoc.1122s0001, Anaoc.1122s0002, Anaoc.1122s0003, Anaoc.0004s1443, Anaoc.0004s1439, Anaoc.0010s1562, Anaoc.0016s0381, Anaoc.0010s1200, Anaoc.0016s1577, Anaoc.0016s0265, Anaoc.0013s1079, Anaoc.0004s1438, Anaoc.0005s0787, Anaoc.0015s0717, Anaoc.0010s0707, Anaoc.0005s0560, Anaoc.0005s0692, Anaoc.0015s0550, Anaoc.0010s1563, Anaoc.0010s0149, Anaoc.0005s1753, Anaoc.0226s0001, Anaoc.0226s0002, Anaoc.0005s0550, Anaoc.0010s1405, Anaoc.0005s0561, Anaoc.0010s0178, Anaoc.0009s0062, Anaoc.0005s1431, Anaoc.0015s0403, Anaoc.0124s0001, Anaoc.0010s0476, Anaoc.0735s0005
   enzyme: TriacylGlycerol Lipase, encoded by Anaoc.0004s1008, Anaoc.0824s0006
2. a 1,2-diacyl-sn-glycerol + H2O => a 2-acylglycerol + a fatty acid + H+ (EC 3.1.1.116, 3.1.1.79, 3.1.1.34)
   no enzyme is linked to this step in the database
3. a 2-acylglycerol + H2O => glycerol + a fatty acid + H+ (EC 3.1.1.23, 3.1.1.79)
   enzyme: 2-monoacylglycerol acylhydrolase, encoded by Anaoc.0007s0111, Anaoc.0007s0106, Anaoc.0007s0201, Anaoc.0007s0266, Anaoc.0007s0110, Anaoc.0007s0242, Anaoc.0007s0267, Anaoc.0008s1169, Anaoc.0007s1287, Anaoc.0007s0105, Anaoc.0007s0112, Anaoc.0007s0131, Anaoc.0007s0107, Anaoc.0007s0109, Anaoc.0008s0535, Anaoc.0011s1517, Anaoc.0001s0957, Anaoc.1285s0004, Anaoc.0011s1542, Anaoc.0016s0370, Anaoc.0011s1519, Anaoc.0011s1522, Anaoc.0011s1541, Anaoc.0011s1186, Anaoc.0863s0008, Anaoc.0013s0389, Anaoc.0005s0560, Anaoc.0005s0561, Anaoc.0713s0006, Anaoc.0713s0007

Genes (155): Anaoc.0005s0458, Anaoc.0005s1432, Anaoc.0005s1755, Anaoc.0010s0643, Anaoc.0005s1756, Anaoc.1622s0001, Anaoc.0947s0001, Anaoc.0304s0001, Anaoc.1472s0002, Anaoc.0009s0508, Anaoc.0007s1376, Anaoc.0007s0612, Anaoc.0020s0751, Anaoc.0014s1239, Anaoc.0009s1372, Anaoc.0008s0945, Anaoc.0689s0005, Anaoc.0007s1377, Anaoc.0014s0830, Anaoc.0008s1169, Anaoc.0007s0377, Anaoc.0017s0120, Anaoc.0007s1071, Anaoc.0008s0362, Anaoc.0007s1265, Anaoc.0014s0318, Anaoc.0014s0492, Anaoc.0017s0124, Anaoc.0017s0163, Anaoc.0014s0316, Anaoc.0007s1378, Anaoc.0017s0410, Anaoc.0009s1216, Anaoc.0009s1373, Anaoc.0008s0808, Anaoc.0008s1443, Anaoc.0789s0007, Anaoc.0626s0020, Anaoc.0012s1014, Anaoc.0008s0946, Anaoc.1519s0001, Anaoc.1519s0005, Anaoc.0097s0002, Anaoc.0012s0040, Anaoc.0012s0460, Anaoc.1251s0001, Anaoc.0008s0110, Anaoc.0008s0112, Anaoc.0012s1015, Anaoc.0002s0378, Anaoc.0003s0832, Anaoc.0001s1351, Anaoc.0002s1253, Anaoc.1192s0001, Anaoc.0001s1340, Anaoc.0004s0625, Anaoc.0003s1145, Anaoc.0004s2297, Anaoc.0006s1202, Anaoc.0008s0947, Anaoc.0006s0864, Anaoc.0004s1008, Anaoc.0749s0012, Anaoc.0011s1517, Anaoc.0012s0015, Anaoc.0006s1834, Anaoc.1717s0001, Anaoc.0012s1016, Anaoc.0011s0214, Anaoc.0006s0868, Anaoc.0006s1053, Anaoc.0004s2223, Anaoc.1285s0004, Anaoc.0006s0003, Anaoc.0006s0475, Anaoc.0011s1542, Anaoc.0582s0006, Anaoc.0001s0680, Anaoc.0001s0842, Anaoc.0660s0015, Anaoc.0001s2534, Anaoc.0984s0003, Anaoc.0018s0661, Anaoc.0018s0845, Anaoc.0984s0001, Anaoc.0004s0908, Anaoc.0011s1519, Anaoc.0004s0978, Anaoc.0011s1522, Anaoc.0001s0841, Anaoc.0011s1541, Anaoc.0004s1597, Anaoc.0018s0244, Anaoc.0018s0565, Anaoc.0011s0050, Anaoc.0796s0002, Anaoc.0004s1113, Anaoc.0001s0890, Anaoc.0016s0256, Anaoc.0004s0493, Anaoc.1122s0001, Anaoc.1122s0002, Anaoc.1122s0003, Anaoc.0004s1443, Anaoc.0004s1439, Anaoc.0010s1562, Anaoc.0016s0381, Anaoc.0010s1200, Anaoc.0016s1577, Anaoc.0016s0265, Anaoc.0013s1079, Anaoc.0004s1438, Anaoc.0005s0787, Anaoc.0015s0717, Anaoc.0010s0707, Anaoc.0005s0560, Anaoc.0005s0692, Anaoc.0015s0550, Anaoc.0010s1563, Anaoc.0010s0149, Anaoc.0005s1753, Anaoc.0226s0001, Anaoc.0226s0002, Anaoc.0005s0550, Anaoc.0010s1405, Anaoc.0005s0561, Anaoc.0010s0178, Anaoc.0009s0062, Anaoc.0005s1431, Anaoc.0015s0403, Anaoc.0124s0001, Anaoc.0010s0476, Anaoc.0824s0006, Anaoc.0735s0005, Anaoc.0007s0111, Anaoc.0007s0106, Anaoc.0007s0201, Anaoc.0007s0266, Anaoc.0007s0110, Anaoc.0007s0242, Anaoc.0007s0267, Anaoc.0007s1287, Anaoc.0007s0105, Anaoc.0007s0112, Anaoc.0007s0131, Anaoc.0007s0107, Anaoc.0007s0109, Anaoc.0008s0535, Anaoc.0001s0957, Anaoc.0016s0370, Anaoc.0011s1186, Anaoc.0863s0008, Anaoc.0013s0389, Anaoc.0713s0006, Anaoc.0713s0007

The pathway described above is: triacylglycerol degradation

Identifier: LIPAS-PWY
Synonyms: triacylglyceride degradation; triacylglycerol hydrolysis; lipolysis
Pathway class: Fatty Acid and Lipid Degradation
Linked pathways: a 1-monoglyceride -> monoacylglycerol metabolism; a triglyceride -> diacylglycerol and triacylglycerol biosynthesis
Evidence in the reference record: computational

Summary (from the reference record of this pathway):
Triacylglycerol (TAG) degradation is critical to many plants for which lipids rather than carbohydrates are the major seed storage reserves. The breakdown of the seed storage lipid provides carbon skeletons and energy that can drive postgerminative plant growth before the plant root system and photosynthetic capacity are fully established. TAG degradation occurs in the seed oil body where TAG is deposited and stored. The liberated free fatty acids are transported to glyoxysomes where they are converted to acetyl-CoAs via the beta oxidation pathway (fatty acid β-oxidation II (peroxisome)). The acetyl-CoAs are eventually converted to carbohydrates via glyoxylate cycle (superpathway of glyoxylate cycle and fatty acid degradation). It is generally thought that the hydrolytic attack of TAG primarily occurs at the sn-1 or sn-3 positions but not the sn-2 position. Sn-2 monoacylglycerols are naturally racemized to sn-1 monoacylglycerols to be completely hydrolyzed by monoacylglycerol lipases (pg255 in). Despite the importance of the pathway for plants, there is still not much known about the plant enzymes and genes of the pathway, especially di- and mono-acylglycerol lipases. To date, only an Arabidopsis triacylglycerol lipase has been biochemically and genetically proven to play a role in the breakdown of seed storage TAG during seed germination.
